ANKK1
Organism: Homo sapiens

Predicted complexes listed under this subunit:
1. ANKK1, SELENOO, CATSPERZ [hu.MAP3]